Reactions with no subsystem in Clostridium kluyveri DSM 555
Subsystem of EMBL GEMs Clostridium kluyveri DSM 555, a genome-scale metabolic model of Clostridium kluyveri DSM 555. It holds 9 reactions and 20 genes.

1. Alcohol dehydrogenase (propanol) (ALCD3), EC 1.1.1.202
   NAD+ + 1-Propanol <=> H+ + NADH + Propanal  (cytosol)
   Genes: WP_012101444.1

2. Alcohol dehydrogenase (butanol) NADP depnedent (ALCD4y), EC 1.1.1, 1.1.1.-, 1.1.1.1
   NADP+ + Butanol => Butanal + H+ + NADPH  (cytosol)
   Genes: WP_011989112.1 or WP_011989304.1

3. Arsenate reductase (thioredoxin) (ASR2), EC 1.20.4.4
   Arsenate + Reduced thioredoxin => Arsenite + H2O + Oxidized thioredoxin  (cytosol)
   Genes: WP_012102112.1

4. NADH oxidase (NOX), EC 1.6.3.3
   H+ + NADH + O2 => Hydrogen peroxide + NAD+  (cytosol)
   Genes: WP_011988624.1 and WP_011989012.1

5. Oxygen Independent coproporphyrinogen-III oxidase (CPPPGOAN2_1)
   2 S-Adenosyl-L-methionine + Coproporphyrinogen III + 2 NADPH + 2 Ferredoxin (oxidized form 4:2) => 2 CO2 + 2 5'-Deoxyadenosine + 2 H+ + 2 L-Methionine + 2 NADP+ + Protoporphyrinogen IX + 2 Ferredoxin (reduced form 4:2)  (cytosol)
   Genes: WP_012101279.1

6. Ferredoxin : nadp reductase (FRNDPR2r_1)
   H+ + NADH + 2 NADP+ + Ferredoxin (reduced form 4:2) => NAD+ + 2 NADPH + Ferredoxin (oxidized form 4:2)  (cytosol)
   Genes: WP_011989029.1

7. Pyruvate synthase (POR_2)
   CoA + Pyruvate + Ferredoxin (oxidized form 4:2) <=> Acetyl-CoA + CO2 + H+ + Ferredoxin (reduced form 4:2)  (cytosol)
   Genes: WP_012102477.1 or WP_012103670.1 or (WP_012103339.1 and WP_012103340.1 and WP_012103341.1 and WP_012103342.1)

8. Nitrogenase (NIT1b_1)
   16 ATP + 16 H2O + 4 Ferredoxin (reduced form 4:2) + Nitrogen => 16 ADP + 6 H+ + H2 + 2 Ammonium + 16 Phosphate + 4 Ferredoxin (oxidized form 4:2)  (cytosol)
   Genes: (WP_012101411.1 and WP_012101419.1 and WP_012101422.1) or (WP_012101411.1 and WP_012101419.1 and WP_012103424.1) or (WP_012101411.1 and WP_012101422.1 and WP_012103421.1) or (WP_012101411.1 and WP_012103421.1 and WP_012103424.1) or (WP_012101419.1 and WP_012101422.1 and WP_012103420.1) or (WP_012101419.1 and WP_012103420.1 and WP_012103424.1) or (WP_012101422.1 and WP_012103420.1 and WP_012103421.1) or (WP_012103420.1 and WP_012103421.1 and WP_012103424.1)

9. Biomass reaction (Growth)
   0.000215957 10-Formyltetrahydrofolate + 0.497466 L-Alanine + 0.000215957 S-Adenosyl-L-methionine + 0.286451 L-Arginine + 0.233442 L-Asparagine + 0.233442 L-Aspartate + 52.4155 ATP + 0.00504062 Calcium + 0.00504062 Chloride + 0.000557809 CoA + 9.68419e-05 Co2+ + 0.129292 CTP + 0.000686609 Cu2+ + 0.0886878 L-Cysteine + 0.0253397 DATP + 0.0261638 DCTP + 0.0261638 DGTP + 0.0253397 DTTP + 0.000215957 FAD + 0.00650293 Fe2+ + 0.00756142 Fe3+ + 0.254849 L-Glutamine + 0.254849 L-Glutamate + 0.59329 Glycine + 0.208303 GTP + 47.0666 H2O + 0.0917461 L-Histidine + 0.281354 L-Isoleucine + 0.189029 Potassium + 0.436303 L-Leucine + 0.332324 L-Lysine + 0.148832 L-Methionine + 0.00840103 Magnesium + 0.000215957 5,10-Methylenetetrahydrofolate + 0.000669178 Mn2+ + 9.68419e-05 Menaquinol 8 + 0.00177318 NAD+ + 0.000432883 NADP+ + 0.179414 L-Phenylalanine + 0.214074 L-Proline + 0.000215957 Pyridoxal 5'-phosphate + 0.000215957 Riboflavin + 0.208977 L-Serine + 0.004201 Sulfate + 0.000215957 5,6,7,8-Tetrahydrofolate + 0.000215957 Thiamine diphosphate + 0.245675 L-Threonine + 0.0550478 L-Tryptophan + 0.133541 L-Tyrosine + 0.0968419 Undecaprenyl-diphospho-N-acetylmuramoyl-(N-acetylglucosamine)-L-ala-D-glu-meso-2,6-diaminopimeloyl-D-ala-D-ala + 0.139553 UTP + 0.409798 L-Valine + 0.000330231 Zinc => 52.2462 ADP + 52.2462 H+ + 52.242 Phosphate + 0.749462 Diphosphate  (cytosol)

Genes: WP_012101444.1, WP_011989112.1, WP_011989304.1, WP_012102112.1, WP_012101279.1, WP_011989029.1, WP_012101411.1, WP_012101419.1, WP_012101422.1, WP_012103424.1, WP_012103421.1, WP_012103420.1, WP_011988624.1, WP_011989012.1, WP_012102477.1, WP_012103670.1, WP_012103339.1, WP_012103340.1, WP_012103341.1, WP_012103342.1